Organism: Brassica napus
Source: MapMan bin assignment (PLAZA 5.0)

Genes assigned to this bin (4):
A05p34090, A05p37870, C05p51840, C05p56660

MapMan bin: Lipid metabolism > fatty acid biosynthesis > mitochondrial fatty acid synthase (mtFAS) system > phosphopantetheinyl transferase (mtPPT)
Identifier: 5.1.5.2
Parent bin: Lipid metabolism > fatty acid biosynthesis > mitochondrial fatty acid synthase (mtFAS) system
